A KEGG organism pathway
Organism: Thermothelomyces thermophilus (Eukaryotes > Fungi > Ascomycetes > Sordariomycetes)
The steps and any description are KEGG's general ones. This genome's genes are matched to them by orthology.

[Genes]
- MYCTH_2298998: hypothetical protein [K10884]
- MYCTH_2118116: hypothetical protein [K10885]
- MYCTH_52175: hypothetical protein [K10887; EC 3.1.-.-]
- MYCTH_2304601: hypothetical protein [K10777; EC 6.5.1.1]
- MYCTH_2301027: hypothetical protein [K10777; EC 6.5.1.1]
- MYCTH_2311298: hypothetical protein [K10865]
- MYCTH_2300738: hypothetical protein [K10981; EC 2.7.7.7]
- MYCTH_76690: hypothetical protein [K10981; EC 2.7.7.7]
- MYCTH_2308790: hypothetical protein [K04799; EC 3.1.-.-]

This pathway is Non-homologous end-joining - Thermothelomyces thermophilus.
KEGG pathway mtm03450
Class: Genetic Information Processing > Replication and repair
